One subsystem of EMBL GEMs Chitinophaga arvensicola DSM 3695, a genome-scale metabolic model of Chitinophaga arvensicola DSM 3695: 7 reactions and 7 genes.
The model file names no subsystems; reactions are grouped by the subsystem or pathway that their identifiers have in BiGG, VMH, KEGG or MetaCyc, so a group may be only a fragment of its pathway.

1. Allantoinase, EC 3.5.2.5
   Allantoin + H2O -> Allantoate + H+  (cytosol)
   Genes: WP_089892714.1 or WP_089895515.1 or WP_089904516.1

2. GLYCL 2, EC 2.1.2.10
   CO2 + 5,10-Methylenetetrahydrofolate + Nicotinamide adenine dinucleotide - reduced + Ammonium -> Glycine + Nicotinamide adenine dinucleotide + 5,6,7,8-Tetrahydrofolate  (cytosol)
   Genes: WP_089890881.1

3. Carboxylic acid dissociation
   CO2 + H2O <-> Carbonic acid  (cytosol)
   Genes: WP_089890432.1 or WP_089890434.1

4. Ferredoxin-nitrate reductase, EC 1.7.7.2
   2 H+ + Nitrate + 2 Reduced ferredoxin -> H2O + Nitrite + 2 Oxidized ferredoxin  (cytosol)
   Genes: WP_089901695.1

5. Nitrite Reductase (Ubiquinole-8, periplasm)
   3 Ubiquinol-8 [cytosol] + 2 H+ [periplasm] + Nitrite [periplasm] -> 3 Ubiquinone-8 [cytosol] + 2 H2O [periplasm] + Ammonium [periplasm]

6. Nitrite Reductase (Menaquinole-8, periplasm)
   3 Menaquinol 8 [cytosol] + 2 H+ [periplasm] + Nitrite [periplasm] -> 3 Menaquinone 8 [cytosol] + 2 H2O [periplasm] + Ammonium [periplasm]

7. Ureidoglycolate hydrolase, EC 3.5.3.19
   2 H+ + H2O + (-)-Ureidoglycolate -> CO2 + Glyoxylate + 2 Ammonium  (cytosol)

Genes: WP_089892714.1, WP_089895515.1, WP_089904516.1, WP_089890881.1, WP_089890432.1, WP_089890434.1, WP_089901695.1

Subsystem: Nitrogen metabolism